# Protein translocation > chloroplast > inner envelope TIC translocation system

Organism: Cyanidioschyzon merolae
Source: MapMan bin assignment (Mercator4 X4, Ensembl Plants 39)

Protein translocation > chloroplast > inner envelope TIC translocation system > Tic110 component (1):
- CYME_CMQ342C (similar to chloroplast inner membrane protein Tic110)

Protein translocation > chloroplast > inner envelope TIC translocation system > Tic22 component (1):
CYME_CMJ105C

Identifier: 23.1.3
Parent bin: Protein translocation > chloroplast
Child terms with annotated genes: Protein translocation > chloroplast > inner envelope TIC translocation system > Tic110 component (1); Protein translocation > chloroplast > inner envelope TIC translocation system > Tic22 component (1)
